p53 Signaling Pathway (SMP0100482, PW101510)

Organism: Bos taurus
Category: Metabolite Pathway / Signaling
Propagated by homology from SMP0063782

Description:
p53, named for its apparent molecular mass of 53 kilodaltons via SDS-PAGE analysis, is a protein that functions as a tumour suppressor and plays an important role in cell cycle regulation and cancer prevention. Over 50% of all cancers are theorized to involve p53-inactivating mutations. DNA damage, activated oncogenes, and oxidative stress can all produce stress signals to activate the p53 protein which is a transcriptional activator of >2500 p53-regulated genes. Activation of p53-regulated genes will lead to cellular senescence, cell cycle arrest, or apoptosis. Activated p53-regulated genes will also communicate with nearby cells for the purpose of DNA repair or feedback loop set-up that can either strengthen or weaken the stress responses of the p53 protein.

Proteins:
Growth arrest and DNA damage-inducible protein GADD45 beta (GADD45B, Q5E9A5); Proliferating cell nuclear antigen (PCNA, Q3ZBW4); Cyclin-dependent kinase 1 (CDK1, Q2YDM6); Cyclin-dependent kinase 2 (CDK2, A6QQX1); Cyclin-dependent kinase 4 (CDK4, Q32KY4); Transcription factor E2F6 (E2F6, Q08DY6); G1/S-specific cyclin-E2 (CCNE2, Q5E9K7); RB transcriptional corepressor 1 (RB1, F1MD46); WD repeat-containing protein 5 (WDR5, Q2KIG2); G1/S-specific cyclin-D1 (CCND1, Q2KI22); Apoptosis regulator BAX (BAX, O02703); Apoptosis regulator Bcl-2 (BCL2, O02718); G2/mitotic-specific cyclin-B1 (CCNB1, Q1LZG6)

Metabolites:
Phosphate

Regulation:
[G1/S-specific cyclin-D1:Cyclin-dependent kinase 4:Proliferating cell nuclear antigen] activates (+) [Retinoblastoma-associated protein:Transcription factor E2F1]
Apoptosis regulator Bcl-2 activates (+) Apoptosis regulator Bcl-2
Apoptosis regulator BAX activates (+) Apoptosis regulator BAX
Proliferating cell nuclear antigen activates (+) [G1/S-specific cyclin-D1:Cyclin-dependent kinase 4:Proliferating cell nuclear antigen]
CDC2-PCNA-CCNB1-GADD45B complex (CCNB1, CDK1, PCNA, GADD45B) activates (+) [G1/S-specific cyclin-D1:Cyclin-dependent kinase 4:Proliferating cell nuclear antigen]
Cyclin-dependent kinase inhibitor 1 activates (+) Cyclin-dependent kinase inhibitor 1
Apoptosis regulator Bcl-2 (BCL2) inhibits (-) Apoptotic protease-activating factor 1
[Cyclin-dependent kinase 2:Proliferating cell nuclear antigen:G1/S-specific cyclin-E1] activates (+) [Retinoblastoma-associated protein:Transcription factor E2F1]
[Retinoblastoma-associated protein:Transcription factor E2F1] activates (+) [Phosphate:Retinoblastoma-associated protein]
Apoptosis regulator BAX (BAX) inhibits (-) Apoptosis regulator Bcl-2 (BCL2)

References:
PMID 9501056, PMID 8163203, PMID 16305752, PMID 19393038, PMID 7626789, PMID 8807776, PMID 8985117, PMID 11204721